A KEGG organism pathway
Organism: Bombus fervidus (golden northern bumble bee)
Genes are placed on KEGG's reference pathway by orthology. The organism may not use every step.
Only part of this genome's gene assignments is listed here.

## Reaction sequence 1 (genes listed for only part of it)
1) D-Galactose <=> alpha-D-Galactose (R10619, EC 5.1.3.3). Catalysed by aldose 1-epimerase: LOC139994284 (139994284), LOC139995436 (139995436).
2) alpha-D-Galactose => alpha-D-Galactose 1-phosphate. Reaction R01092.
3) alpha-D-Galactose 1-phosphate + UDP-glucose <=> UDP-alpha-D-galactose + D-Glucose 1-phosphate. Reaction R00955.
4) UDP-alpha-D-galactose <=> UDP-glucose. UDP-glucose <=> UDP-alpha-D-galactose (R00291, EC 5.1.3.2). Catalysed by UDP-glucose 4-epimerase: LOC139986468 (139986468), Gale (139989811).

## Further reactions
- alpha-D-Glucose <=> alpha-D-Glucose 6-phosphate. ATP + alpha-D-Glucose <=> ADP + alpha-D-Glucose 6-phosphate (R01786, EC 2.7.1.1). Catalysed by hexokinase: LOC139990330 (139990330), Hex-a (139991144).
- D-Glucose 1-phosphate <=> alpha-D-Glucose 6-phosphate (R00959, EC 5.4.2.2). Catalysed by phosphoglucomutase: Pgm1 (139990756).

Name of this pathway: Galactose metabolism - Bombus fervidus (golden northern bumble bee)
KEGG pathway bfer00052
Class: Metabolism > Carbohydrate metabolism
